Heme A biosynthesis in Dongia mobilis

Class: Porphyrin-containing compound metabolism. Proteins placed by automatic annotation (unreviewed entries).

Sub-pathway: heme A from heme O
Step 1 of 1: heme a synthase (EC 1.17.99.9). Genes: ctaA (A8950_3429, A0A4R6WFW6)
  Fe(II)-heme o + 2 A + H2O = Fe(II)-heme a + 2 AH2 [RHEA:63388]
